Organism: Streptomyces radiopugnans. Proteins placed by automatic annotation (unreviewed entries).

Sub-pathway: menaquinol from 1,4-dihydroxy-2-naphthoate
Step 2 of 2: demethylmenaquinone methyltransferase (EC 2.1.1.163). Genes: menG (SAMN05216481_10949, A0A1H9GJY5)
  a 2-demethylmenaquinol + S-adenosyl-L-methionine = a menaquinol + S-adenosyl-L-homocysteine + H(+) [RHEA:42640]

Not placed at a step:
Member: futalosine hydrolase (EC 3.2.2.26). Genes: mqnB (SAMN05216481_105206, A0A1H9EMA7)
  futalosine + H2O = dehypoxanthine futalosine + hypoxanthine [RHEA:25904]
Member: aminodeoxyfutalosine synthase (EC 2.5.1.120). Genes: mqnE (SAMN05216481_10939, A0A1H9GJZ8)
  3-[(1-carboxyvinyl)-oxy]benzoate + S-adenosyl-L-methionine + H2O = 6-amino-6-deoxyfutalosine + hydrogencarbonate + L-methionine + H(+) [RHEA:33075]
Member: cyclic dehypoxanthinyl futalosine synthase (EC 1.21.98.1). Genes: mqnC (SAMN05216481_10945, A0A1H9GJR6)
  dehypoxanthine futalosine + S-adenosyl-L-methionine = cyclic dehypoxanthinylfutalosinate + 5'-deoxyadenosine + L-methionine + H(+) [RHEA:33083]
Member: 5,8-dihydroxy-2-naphthoate synthase (EC 4.1.99.29). Genes: mqnD (SAMN05216481_105205, A0A1H9EM58)
  cyclic dehypoxanthinylfutalosinate = 1,4-dihydroxy-6-naphthoate + dihydroxyacetone [RHEA:33087]
Member: chorismate dehydratase (EC 4.2.1.151). Genes: mqnA (SAMN05216481_10944, A0A1H9GJV8)
  chorismate = 3-[(1-carboxyvinyl)-oxy]benzoate + H2O [RHEA:40051]

Pathway: menaquinone biosynthesis (quinol/quinone metabolism) in Streptomyces radiopugnans.
